UMP biosynthesis via salvage pathway in Idiomarina aquatica

Class: Pyrimidine metabolism. Proteins placed by automatic annotation (unreviewed entries).

Sub-pathway: UMP from uracil
Step 1 of 1: uracil phosphoribosyltransferase (EC 2.4.2.9). Genes: upp (DEU29_106103, A0A4R6PIZ3)
  UMP + diphosphate = 5-phospho-alpha-D-ribose 1-diphosphate + uracil [RHEA:13017]

Sub-pathway: UMP from uridine
Step 1 of 1: uridine/cytidine kinase (EC 2.7.1.48). Genes: DEU29_105127 (A0A4R6PK09)
  cytidine + ATP = CMP + ADP + H(+) [RHEA:24674]
  uridine + ATP = UMP + ADP + H(+) [RHEA:16825]
